# Cellular respiration > oxidative phosphorylation > NADH dehydrogenase complex > non-core modules > carbonic anhydrase component (gamma-CA)

Organism: Sequoiadendron giganteum
Source: MapMan bin assignment (PLAZA 5.0)

Genes assigned to this bin (2):
- SEGI_14578
- SEGI_10350

Identifier: 2.4.1.4.10
Parent bin: Cellular respiration > oxidative phosphorylation > NADH dehydrogenase complex > non-core modules
